One subsystem of EMBL GEMs Hymenobacter aerophilus DSM 13606, a genome-scale metabolic model of Hymenobacter aerophilus DSM 13606: 10 reactions and 9 genes.
The model file names no subsystems; reactions are grouped by the subsystem or pathway that their identifiers have in BiGG, VMH, KEGG or MetaCyc, so a group may be only a fragment of its pathway.

1. 6-phosphogluconate dehydratase, EC 4.2.1.12
   6-Phospho-D-gluconate => 2-Dehydro-3-deoxy-D-gluconate 6-phosphate + H2O  (cytosol)

2. 2-dehydro-3-deoxy-phosphogluconate aldolase, EC 4.1.2.55
   2-Dehydro-3-deoxy-D-gluconate 6-phosphate => Glyceraldehyde 3-phosphate + Pyruvate  (cytosol)
   Genes: WP_019947440.1

3. Transaldolase, EC 2.2.1.2
   Glyceraldehyde 3-phosphate + Sedoheptulose 7-phosphate <=> D-Erythrose 4-phosphate + D-Fructose 6-phosphate  (cytosol)
   Genes: WP_019948942.1

4. Sedoheptulose 1,7-bisphosphate D-glyceraldehyde-3-phosphate-lyase, EC 4.1.2.13
   Sedoheptulose 1,7-bisphosphate <=> Dihydroxyacetone phosphate + D-Erythrose 4-phosphate  (cytosol)
   Genes: WP_019948599.1

5. Transketolase, EC 2.2.1.1
   D-Erythrose 4-phosphate + D-Xylulose 5-phosphate <=> D-Fructose 6-phosphate + Glyceraldehyde 3-phosphate  (cytosol)
   Genes: WP_019948068.1 and WP_019948071.1

6. Transketolase, EC 2.2.1.1
   Alpha-D-Ribose 5-phosphate + D-Xylulose 5-phosphate <=> Glyceraldehyde 3-phosphate + Sedoheptulose 7-phosphate  (cytosol)
   Genes: WP_019948068.1 and WP_019948071.1

7. Phosphofructokinase (s7p), EC 2.7.1.11
   ATP + Sedoheptulose 7-phosphate => ADP + H+ + Sedoheptulose 1,7-bisphosphate  (cytosol)
   Genes: WP_019949302.1

8. Phosphogluconate dehydrogenase, EC 1.1.1.44
   6-Phospho-D-gluconate + NADP+ => CO2 + NADPH + D-Ribulose 5-phosphate  (cytosol)
   Genes: WP_019948323.1

9. Ribulose 5-phosphate 3-epimerase, EC 5.1.3.1
   D-Ribulose 5-phosphate <=> D-Xylulose 5-phosphate  (cytosol)
   Genes: WP_019946694.1

10. Ribose-5-phosphate isomerase, EC 5.3.1.6
   Alpha-D-Ribose 5-phosphate <=> D-Ribulose 5-phosphate  (cytosol)
   Genes: WP_019946394.1

Genes: WP_019947440.1, WP_019948599.1, WP_019948323.1, WP_019949302.1, WP_019946694.1, WP_019946394.1, WP_019948942.1, WP_019948068.1, WP_019948071.1

Subsystem: Pentose phosphate pathway